Lanosterol biosynthesis in Aspergillus taichungensis

Class: Terpene metabolism. Proteins placed by automatic annotation (unreviewed entries).

Sub-pathway: lanosterol from farnesyl diphosphate
Step 1 of 3: squalene synthase (EC 2.5.1.21). Genes: BDW42DRAFT_141883 (A0A2J5I6V6)
  2 (2E,6E)-farnesyl diphosphate + NADPH + H(+) = squalene + 2 diphosphate + NADP(+) [RHEA:32295]
  2 (2E,6E)-farnesyl diphosphate + NADH + H(+) = squalene + 2 diphosphate + NAD(+) [RHEA:32299]
Step 2 of 3: squalene monooxygenase (EC 1.14.14.17). Genes: BDW42DRAFT_172165 (A0A2J5HRA0)
  squalene + reduced [NADPH--hemoprotein reductase] + O2 = (S)-2,3-epoxysqualene + oxidized [NADPH--hemoprotein reductase] + H2O + H(+) [RHEA:25282]
